A KEGG organism pathway
Organism: Telmatocola sphagniphila (Prokaryotes > Bacteria > Planctomycetota > Telmatocola)
Derived from the reference map by orthology, which does not show that the pathway is active here.

Reactions
  di-trans,poly-cis-Undecaprenyl diphosphate => di-trans,poly-cis-Undecaprenyl phosphate. di-trans,poly-cis-Undecaprenyl diphosphate + H2O <=> di-trans,poly-cis-Undecaprenyl phosphate + Orthophosphate (R05627, EC 3.6.1.27). Catalysed by undecaprenyl-diphosphatase: uppP (KIH39_07065); undecaprenyl-diphosphatase: KIH39_20575.
  UDP-N-acetyl-D-glucosamine + di-trans,poly-cis-Undecaprenyl phosphate => N-Acetyl-alpha-D-glucosaminyl-diphospho-ditrans,octacis-undecaprenol. UDP-N-acetyl-D-glucosamine + di-trans,poly-cis-Undecaprenyl phosphate <=> N-Acetyl-alpha-D-glucosaminyl-diphospho-ditrans,octacis-undecaprenol + UMP (R12859, EC 2.7.8.33). Catalysed by UDP-GlcNAc:undecaprenyl-phosphate/decaprenyl-phosphate GlcNAc-1-phosphate transferase: KIH39_24425.
  N-Acetyl-alpha-D-glucosaminyl-diphospho-ditrans,octacis-undecaprenol + UDP-N-acetyl-D-mannosamine => N-Acetyl-beta-D-mannosaminyl-(1->4)-N-acetyl-alpha-D-glucosaminyl-diphospho-ditrans,octacis-undecaprenol. UDP-N-acetyl-D-mannosamine + N-Acetyl-alpha-D-glucosaminyl-diphospho-ditrans,octacis-undecaprenol <=> N-Acetyl-beta-D-mannosaminyl-(1->4)-N-acetyl-alpha-D-glucosaminyl-diphospho-ditrans,octacis-undecaprenol + UDP (R06129, EC 2.4.1.187). Catalysed by N-acetylglucosaminyldiphosphoundecaprenol N-acetyl-beta-D-mannosaminyltransferase: KIH39_12895.

This pathway is Teichoic acid biosynthesis - Telmatocola sphagniphila.
KEGG pathway tsph00552
Class: Metabolism > Glycan biosynthesis and metabolism
